GDP-alpha-D-mannose biosynthesis in Amnibacterium kyonggiense

Class: Nucleotide-sugar biosynthesis. Proteins placed by automatic annotation (unreviewed entries).

Other members. Genes: CLV52_3379 (A0A4R7FHR6)
